Efferocytosis - Pollutimonas thiosulfatoxidans
KEGG pathway pus04148
Organism: Pollutimonas thiosulfatoxidans (Prokaryotes > Bacteria > Betaproteobacteria > Pollutimonas)
The steps and any description are KEGG's general ones. This genome's genes are matched to them by orthology.
Only part of this genome's gene assignments is listed here.
Class: Cellular Processes > Transport and catabolism

Genes
* petA (CKA81_13745): ubiquinol-cytochrome c reductase iron-sulfur subunit [K00411; EC 7.1.1.8]
